GMP biosynthesis in Enterobius vermicularis

Class: Purine metabolism. Proteins placed by automatic annotation (unreviewed entries).

Other members. Genes: EVEC_LOCUS8266 (A0A0N4VDT7)
